AMP biosynthesis via salvage pathway in Lysobacter arseniciresistens ZS79

Class: Purine metabolism. Proteins placed by automatic annotation (unreviewed entries).

Sub-pathway: AMP from ADP
Step 1 of 1: adenylate kinase (EC 2.7.4.3). Genes: adk (N799_09370, A0A0A0EWM5)
  AMP + ATP = 2 ADP [RHEA:12973]
